RNA processing > pre-mRNA splicing > spliceosome-associated non-snRNP factor activities > splicing factor (SR30/34)
Malus domestica, MapMan bin assignment (PLAZA 5.0)

Identifier: 16.2.6.1
Parent bin: RNA processing > pre-mRNA splicing > spliceosome-associated non-snRNP factor activities

Genes assigned to this bin (11):
MD07G1298400 MD07G1175700 MD12G1261000 MD01G1227800 MD04G1199500 MD01G1227900 MD11G1310700 MD03G1287500 MD12G1212300 MD15G1346900 MD16G1239200
